L-isoleucine biosynthesis in Mannheimia granulomatis

Class: Amino-acid biosynthesis. Proteins placed by automatic annotation (unreviewed entries).

Sub-pathway: 2-oxobutanoate from L-threonine
Step 1 of 1: threonine ammonia-lyase (EC 4.3.1.19). Genes: ilvA (AK33_11230, A0A011NA44)
  L-threonine = 2-oxobutanoate + NH4(+) [RHEA:22108]

Sub-pathway: L-isoleucine from 2-oxobutanoate
Step 1 of 4: acetolactate synthase (EC 2.2.1.6). Genes: ilvH (AK33_07245, A0A011LXI6), AK33_07250 (A0A011P622)
  2 pyruvate + H(+) = (2S)-2-acetolactate + CO2 [RHEA:25249]
Step 2 of 4: ketol-acid reductoisomerase (NADP(+)) (EC 1.1.1.86); ketol-acid reductoisomerase [NAD(P)(+)] (EC 1.1.1.383). Genes: ilvC (AK33_10570, A0A011LVZ2)
  (2R)-2,3-dihydroxy-3-methylbutanoate + NADP(+) = (2S)-2-acetolactate + NADPH + H(+) [RHEA:22068]
  (2R,3R)-2,3-dihydroxy-3-methylpentanoate + NADP(+) = (S)-2-ethyl-2-hydroxy-3-oxobutanoate + NADPH + H(+) [RHEA:13493]
Step 3 of 4: dihydroxy-acid dehydratase (EC 4.2.1.9). Genes: ilvD (AK33_10090, A0A011NAE3)
  (2R,3R)-2,3-dihydroxy-3-methylpentanoate = (S)-3-methyl-2-oxopentanoate + H2O [RHEA:27694]
  (2R)-2,3-dihydroxy-3-methylbutanoate = 3-methyl-2-oxobutanoate + H2O [RHEA:24809]
Step 4 of 4: branched-chain-amino-acid transaminase (EC 2.6.1.42). Genes: AK33_05005 (A0A011P882)
  L-valine + 2-oxoglutarate = 3-methyl-2-oxobutanoate + L-glutamate [RHEA:24813]
  L-leucine + 2-oxoglutarate = 4-methyl-2-oxopentanoate + L-glutamate [RHEA:18321]
  L-isoleucine + 2-oxoglutarate = (S)-3-methyl-2-oxopentanoate + L-glutamate [RHEA:24801]
